Protoheme biosynthesis in Pelagivirga sediminicola

Class: Porphyrin-containing compound metabolism. Proteins placed by automatic annotation (unreviewed entries).

Sub-pathway: protoheme from protoporphyrin-IX
Step 1 of 1: protoporphyrin ferrochelatase (EC 4.98.1.1); coproporphyrin ferrochelatase (EC 4.99.1.9). Genes: hemH (DC366_07670, A0A2T7G8K2)
  heme b + 2 H(+) = protoporphyrin IX + Fe(2+) [RHEA:22584]
  Fe-coproporphyrin III + 2 H(+) = coproporphyrin III + Fe(2+) [RHEA:49572]
